Organism: Rattus norvegicus (translated from human by orthology)
Evidence: text mining, prediction, high-throughput screens or automatic expansion of pathway diagrams; not curated as such by hand

Text-mined or predicted regulation:
- Transcription factors without a cited paper, each regulates transcription of [this gene product]: A0A8I5ZMQ8, Egr1, Foxa1, Gata3, Hnf4a, Tfap2c [PAZAR, DoRothEA confidence D]; Bmal1, Cebpb, Gtf2b, Ikzf1, Jun, Maff, Meis2, Pknox1, Q6MG87, Zeb2, Znf750 [ReMap, DoRothEA confidence D]; Fos, Gata2, Mitf [PAZAR, ReMap, DoRothEA confidence B]

Target: Spire1
Identifier: A0A0G2JZR0